AMP biosynthesis via de novo pathway in Qipengyuania aquimaris

Class: Purine metabolism. Proteins placed by automatic annotation (unreviewed entries).

Sub-pathway: AMP from IMP
Step 1 of 2: adenylosuccinate synthase (EC 6.3.4.4). Genes: purA (GRI34_01305, A0A6I4TG86)
  IMP + L-aspartate + GTP = N(6)-(1,2-dicarboxyethyl)-AMP + GDP + phosphate + 2 H(+) [RHEA:15753]
Step 2 of 2: adenylosuccinate lyase (EC 4.3.2.2). Genes: GRI34_03400 (A0A6I4THE4)
  N(6)-(1,2-dicarboxyethyl)-AMP = fumarate + AMP [RHEA:16853]
  (2S)-2-[5-amino-1-(5-phospho-beta-D-ribosyl)imidazole-4-carboxamido]succinate = 5-amino-1-(5-phospho-beta-D-ribosyl)imidazole-4-carboxamide + fumarate [RHEA:23920]
